Organism: Thiorhodococcus drewsii AZ1. Proteins placed by automatic annotation (unreviewed entries).

Sub-pathway: chorismate from D-erythrose 4-phosphate and phosphoenolpyruvate
Step 1 of 7: 3-deoxy-7-phosphoheptulonate synthase (EC 2.5.1.54). Genes: ThidrDRAFT_0487 (G2DWS6)
  D-erythrose 4-phosphate + phosphoenolpyruvate + H2O = 7-phospho-2-dehydro-3-deoxy-D-arabino-heptonate + phosphate [RHEA:14717]
Step 2 of 7: 3-dehydroquinate synthase (EC 4.2.3.4). Genes: aroB (ThidrDRAFT_2189, G2E1M6)
  7-phospho-2-dehydro-3-deoxy-D-arabino-heptonate = 3-dehydroquinate + phosphate [RHEA:21968]
Step 3 of 7: 3-dehydroquinate dehydratase (EC 4.2.1.10). Genes: aroQ (ThidrDRAFT_0083, G2DW22)
  3-dehydroquinate = 3-dehydroshikimate + H2O [RHEA:21096]
Step 4 of 7: shikimate dehydrogenase (NADP(+)) (EC 1.1.1.25). Genes: aroE (ThidrDRAFT_2131, G2E1G8)
  shikimate + NADP(+) = 3-dehydroshikimate + NADPH + H(+) [RHEA:17737]
Step 5 of 7: shikimate kinase (EC 2.7.1.71). Genes: aroK (ThidrDRAFT_2190, G2E1M7)
  shikimate + ATP = 3-phosphoshikimate + ADP + H(+) [RHEA:13121]
Step 6 of 7: 3-phosphoshikimate 1-carboxyvinyltransferase (EC 2.5.1.19). Genes: aroA (ThidrDRAFT_1991, G2E128)
  3-phosphoshikimate + phosphoenolpyruvate = 5-O-(1-carboxyvinyl)-3-phosphoshikimate + phosphate [RHEA:21256]
Step 7 of 7: chorismate synthase (EC 4.2.3.5). Genes: aroC (ThidrDRAFT_1831, G2E0K8)
  5-O-(1-carboxyvinyl)-3-phosphoshikimate = chorismate + phosphate [RHEA:21020]

Pathway: chorismate biosynthesis (metabolic intermediate biosynthesis) in Thiorhodococcus drewsii AZ1.
